UMP biosynthesis via de novo pathway in Methylobacterium radiotolerans JCM 2831

Class: Pyrimidine metabolism. Proteins placed by automatic annotation (unreviewed entries).

Sub-pathway: (S)-dihydroorotate from bicarbonate
Step 1 of 3: carbamoyl-phosphate synthase (glutamine-hydrolyzing) (EC 6.3.5.5); glutaminase (EC 3.5.1.2). Genes: carA (Mrad2831_0570, B1LVD6)
  hydrogencarbonate + L-glutamine + 2 ATP + H2O = carbamoyl phosphate + L-glutamate + 2 ADP + phosphate + 2 H(+) [RHEA:18633]
  L-glutamine + H2O = L-glutamate + NH4(+) [RHEA:15889]
Step 1 of 3: carbamoyl-phosphate synthase (glutamine-hydrolyzing) (EC 6.3.5.5); carbamoyl-phosphate synthase (ammonia) (EC 6.3.4.16). Genes: carB (Mrad2831_0567, B1LVD3)
  hydrogencarbonate + L-glutamine + 2 ATP + H2O = carbamoyl phosphate + L-glutamate + 2 ADP + phosphate + 2 H(+) [RHEA:18633]
  hydrogencarbonate + NH4(+) + 2 ATP = carbamoyl phosphate + 2 ADP + phosphate + 2 H(+) [RHEA:18029]
Step 2 of 3: aspartate carbamoyltransferase (EC 2.1.3.2). Genes: pyrB (Mrad2831_1010, B1M0P9)
  carbamoyl phosphate + L-aspartate = N-carbamoyl-L-aspartate + phosphate + H(+) [RHEA:20013]
Step 3 of 3: dihydroorotase (EC 3.5.2.3). Genes: pyrC (Mrad2831_5321, B1LXE7)
  (S)-dihydroorotate + H2O = N-carbamoyl-L-aspartate + H(+) [RHEA:24296]

Sub-pathway: orotate from (S)-dihydroorotate (quinone route)
Step 1 of 1: dihydroorotate dehydrogenase (quinone) (EC 1.3.5.2). Genes: Mrad2831_0547 (B1LVB3)
  (S)-dihydroorotate + a quinone = orotate + a quinol [RHEA:30187]

Sub-pathway: UMP from orotate
Step 1 of 2: orotate phosphoribosyltransferase (EC 2.4.2.10). Genes: pyrE (Mrad2831_5320, B1LXE6)
  orotidine 5'-phosphate + diphosphate = orotate + 5-phospho-alpha-D-ribose 1-diphosphate [RHEA:10380]
